# Carbon fixation in photosynthetic organisms - Corynebacterium minutissimum
KEGG pathway cmin00710
Organism: Corynebacterium minutissimum (Prokaryotes > Bacteria > Actinomycetota > Corynebacterium)
Genes are placed on KEGG's reference pathway by orthology. The organism may not use every step.
Class: Metabolism > Energy metabolism

CAM (Crassulacean acid metabolism), dark (module M00168, complete in this genome)
1. Phosphoenolpyruvate + CO2 => Oxaloacetate. Orthophosphate + Oxaloacetate <=> H2O + Phosphoenolpyruvate + CO2 (R00345, EC 4.1.1.31). Catalysed by phosphoenolpyruvate carboxylase: ppc (NCTC10288_02023).
2. Oxaloacetate => (S)-Malate. (S)-Malate + NAD+ <=> Oxaloacetate + NADH + H+ (R00342, EC 1.1.1.37). Catalysed by malate dehydrogenase: mdh (NCTC10288_00559).

Reductive pentose phosphate cycle (Calvin cycle) (module M00165, partly present)
1. CO2 + D-Ribulose 1,5-bisphosphate => 3-Phospho-D-glycerate. Reaction R00024. No gene is listed for this step.
2. 3-Phospho-D-glycerate => 3-Phospho-D-glyceroyl phosphate. ATP + 3-Phospho-D-glycerate <=> ADP + 3-Phospho-D-glyceroyl phosphate (R01512, EC 2.7.2.3). Catalysed by phosphoglycerate kinase: pgk (NCTC10288_01324).
3. 3-Phospho-D-glyceroyl phosphate => D-Glyceraldehyde 3-phosphate. D-Glyceraldehyde 3-phosphate + Orthophosphate + NAD+ <=> 3-Phospho-D-glyceroyl phosphate + NADH + H+ (R01061, EC 1.2.1.12). Catalysed by glyceraldehyde 3-phosphate dehydrogenase (phosphorylating): gapA (NCTC10288_01325), gapB (NCTC10288_01656).
4. D-Glyceraldehyde 3-phosphate <=> Glycerone phosphate (R01015, EC 5.3.1.1). Catalysed by triosephosphate isomerase (TIM): tpiA (NCTC10288_01323).
5. D-Glyceraldehyde 3-phosphate + Glycerone phosphate => D-Fructose 1,6-bisphosphate. D-Fructose 1,6-bisphosphate <=> Glycerone phosphate + D-Glyceraldehyde 3-phosphate (R01068, EC 4.1.2.13). Catalysed by fructose-bisphosphate aldolase, class II: fda (NCTC10288_00267).
6. D-Fructose 1,6-bisphosphate => D-Fructose 6-phosphate. D-Fructose 1,6-bisphosphate + H2O <=> D-Fructose 6-phosphate + Orthophosphate (R00762, EC 3.1.3.11). Catalysed by fructose-1,6-bisphosphatase II: glpX (NCTC10288_01607).
7. D-Fructose 6-phosphate + D-Glyceraldehyde 3-phosphate <=> D-Erythrose 4-phosphate + D-Xylulose 5-phosphate (R01067, EC 2.2.1.1). Catalysed by transketolase: tkt (NCTC10288_01317).
8. D-Erythrose 4-phosphate + Glycerone phosphate => Sedoheptulose 1,7-bisphosphate. Sedoheptulose 1,7-bisphosphate <=> Glycerone phosphate + D-Erythrose 4-phosphate (R01829, EC 4.1.2.13). Catalysed by fructose-bisphosphate aldolase, class II: fda.
9. From the product of step 7: D-Erythrose 4-phosphate + D-Fructose 6-phosphate => Sedoheptulose 7-phosphate + D-Glyceraldehyde 3-phosphate. Sedoheptulose 7-phosphate + D-Glyceraldehyde 3-phosphate <=> D-Erythrose 4-phosphate + D-Fructose 6-phosphate (R08575, EC 2.2.1.2). Catalysed by transaldolase: tal (NCTC10288_01318).
10. From the product of step 8: Sedoheptulose 1,7-bisphosphate => Sedoheptulose 7-phosphate. Reaction R01845. No gene is listed for this step.
11. Sedoheptulose 7-phosphate + D-Glyceraldehyde 3-phosphate <=> D-Ribose 5-phosphate + D-Xylulose 5-phosphate (R01641, EC 2.2.1.1). Catalysed by transketolase: tkt.
12. D-Ribose 5-phosphate <=> D-Ribulose 5-phosphate (R01056, EC 5.3.1.6). Catalysed by ribose 5-phosphate isomerase B: rpi (NCTC10288_00535).
13. From the product of step 11: D-Xylulose 5-phosphate => D-Ribulose 5-phosphate. D-Ribulose 5-phosphate <=> D-Xylulose 5-phosphate (R01529, EC 5.1.3.1). Catalysed by ribulose-phosphate 3-epimerase: rpe (NCTC10288_01335).
14. D-Ribulose 5-phosphate => D-Ribulose 1,5-bisphosphate. Reaction R01523. No gene is listed for this step.

Modules complete in this genome
* CAM (Crassulacean acid metabolism), dark (M00168)
